PI5P Regulates TP53 Acetylation

Organism: Sus scrofa
Source: Reactome R-SSC-6811555

Inferred computationally, by protein orthology, from the curated human pathway; names of forms and residue numbers follow that pathway's proteins.

Part of: Regulation of TP53 Activity through Acetylation

References, PMID: 16949365, 12859901, 10698683, 17940011, 20583997

Steps, following the curated links (steps without a link are placed after those that make their inputs):

Step 1: TMEM55B translocates to the nucleus
Reaction: PIP4P1 [late endosome membrane] -> PIP4P1 [nucleoplasm]
References, PMID: 17940011
Leads to: step 2

Step 2: PI(4,5)P2 is dephosphorylated to PI5P by TMEM55B in the nucleus
Reaction: H2O + PI(4,5)P2 -> PI5P + Pi
Compartment: nucleoplasm
Catalyst: PIP4P1, phosphatidylinositol-4,5-bisphosphate 4-phosphatase activity (EC 3.1.3.78)
Where:
  PI(4,5)P2 = 1-phosphatidyl-1D-myo-inositol 4,5-bisphosphate(5-)
  PI5P = 1-phosphatidyl-1D-myo-inositol 5-phosphate(3-)
References, PMID: 9843587, 19846310, 17940011
Leads to: step 4

Step 3: PI5P is phosphorylated to PI(4,5)P2 by PIP4K2 dimers in the nucleus
Reaction: ATP + PI5P -> ADP + PI(4,5)P2
Compartment: nucleoplasm
Catalyst: PIP4K2 dimers, 1-phosphatidylinositol-5-phosphate 4-kinase activity (EC 2.7.1.149)
Where:
  PIP4K2 dimers = any of PIP4K2B:PIP4K2B, PIP4K2A:PIP4K2B, PIP4K2A:PIP4K2A, PIP4K2B:PIP4K2C, PIP4K2A:PIP4K2C, PIP4K2C:PIP4K2C
  PIP4K2B:PIP4K2B = complex of 2 PIP4K2B
  PIP4K2A:PIP4K2B = complex of PIP4K2B, PIP4K2A
  PIP4K2A:PIP4K2A = complex of 2 PIP4K2A
  PIP4K2B:PIP4K2C = complex of PIP4K2B, PIP4K2C
  PIP4K2A:PIP4K2C = complex of PIP4K2C, PIP4K2A
  PIP4K2C:PIP4K2C = complex of 2 PIP4K2C
References, PMID: 16949365, 10698683, 20583997

Step 4: ING2 binds PI5P
Reaction: ING2 [nucleoplasm] + PI5P [nucleoplasm] -> ING2:PI5P [nuclear envelope]
Where:
  ING2:PI5P = complex of ING2, PI5P
References, PMID: 16949365, 12859901, 17940011

Step 5: MAP2K6 phosphorylates PIP4K2B
Reaction: PIP4K2B dimers + ATP -> ADP + p-S326-PIP4K2B dimers
Compartment: nucleoplasm
Catalyst: p-S207,T211-MAP2K6, protein serine/threonine kinase activity (EC 2.7.11.-)
Where:
  PIP4K2B dimers = any of PIP4K2B:PIP4K2B, PIP4K2A:PIP4K2B, PIP4K2B:PIP4K2C
  p-S326-PIP4K2B dimers = any of PIP4K2A:p-S326-PIP4K2B, p-S326-PIP4K2B:p-S326-PIP4K2B, p-S326-PIP4K2B:PIP4K2C
  PIP4K2A:p-S326-PIP4K2B = complex of phospho-PIP4K2B, PIP4K2A
  phospho-PIP4K2B: with O-phospho-L-serine at 326
  p-S326-PIP4K2B:p-S326-PIP4K2B = complex of 2 phospho-PIP4K2B
  p-S326-PIP4K2B:PIP4K2C = complex of phospho-PIP4K2B, PIP4K2C
  p-S207,T211-MAP2K6: with O-phospho-L-serine at 207, O-phospho-L-threonine at 211
References, PMID: 23193159
Follows, from another pathway: Phosphorylated MKK3/MKK6 migrates to nucleus (in activated TAK1 mediates p38 MAPK activation)
Leads to: step 6

Step 6: PIN1 binds phosphorylated PIP4K2B
Reaction: p-S326-PIP4K2B dimers + PIN1 -> p-S326-PIP4K2B dimers:PIN1
Compartment: nucleoplasm
Where:
  p-S326-PIP4K2B dimers:PIN1 = complex of p-S326-PIP4K2B dimers, PIN1
References, PMID: 23193159

Step 7: ING2 recruits EP300 to TP53
Reaction: p-S15,S20-TP53 Tetramer + EP300 + ING2 -> ING2:EP300:p-S15,S20-TP53 Tetramer
Compartment: nucleoplasm
Where:
  p-S15,S20-TP53 Tetramer = complex of 4 p-S15,S20-TP53
  p-S15,S20-TP53: with O-phospho-L-serine at 20, O-phospho-L-serine at 15
  ING2:EP300:p-S15,S20-TP53 Tetramer = complex of p-S15,S20-TP53 Tetramer, EP300, ING2
References, PMID: 16024799
Follows, from another pathway: CHEK2 phosphorylates TP53 (in Stabilization of p53); CHEK1 phosphorylates TP53 (in G2/M DNA damage checkpoint); PLK3 phosphorylates TP53 (in Regulation of TP53 Activity through Phosphorylation)
Leads to: step 8

Step 8: ING2-bound EP300 acetylates TP53
Reaction: ING2:EP300:p-S15,S20-TP53 Tetramer + 4 Ac-CoA -> ING2:EP300:Ac-K382,p-S15,S20-TP53 Tetramer + 4 CoA
Compartment: nucleoplasm
Catalyst: ING2:EP300:p-S15,S20-TP53 Tetramer, protein-lysine-acetyltransferase activity (active unit: EP300) (EC 2.3.1.48)
Positive regulators: PI5P
Where:
  Ac-CoA = acetyl-CoA(4-)
  ING2:EP300:Ac-K382,p-S15,S20-TP53 Tetramer = complex of EP300, ING2, Ac-K382,p-S15,S20-TP53 Tetramer
  Ac-K382,p-S15,S20-TP53 Tetramer = complex of 4 phospho-Ac-K382,p-S15,S20-TP53
  phospho-Ac-K382,p-S15,S20-TP53: with O-phospho-L-serine at 15, O-phospho-L-serine at 20, N6-acetyl-L-lysine at 382
  CoA = coenzyme A(4-)
References, PMID: 12859901, 17940011, 16024799

Genes (9): EP300, ING2, MAP2K6, PIN1, PIP4K2A, PIP4K2B, PIP4K2C, PIP4P1, TP53